Transport reactions in the metabolic network rhea_CAUVC of Caulobacter vibrioides (strain ATCC 19089 / CIP 103742 / CB 15) (Caulobacter crescentus)

- H(+) (translocated) [generic compartment 1] + K(+) [generic compartment 1] <=> H(+) (translocated) [generic compartment 2] + K(+) [generic compartment 2]. Genes: CC_0131
- 2 H(+) (translocated) [generic compartment 1] + Na(+) [generic compartment 2] <=> 2 H(+) (translocated) [generic compartment 2] + Na(+) [generic compartment 1]. Genes: CC_0450
- fluoride [generic compartment 1] <=> fluoride [generic compartment 2]. Genes: CC_1981
